Organism: Methylophilales bacterium HTCC2181. Proteins placed by automatic annotation (unreviewed entries).

Sub-pathway: (S)-dihydroorotate from bicarbonate
Step 1 of 3: carbamoyl-phosphate synthase (glutamine-hydrolyzing) (EC 6.3.5.5); glutaminase (EC 3.5.1.2). Genes: carA (MB2181_02805, A0P608)
  hydrogencarbonate + L-glutamine + 2 ATP + H2O = carbamoyl phosphate + L-glutamate + 2 ADP + phosphate + 2 H(+) [RHEA:18633]
  L-glutamine + H2O = L-glutamate + NH4(+) [RHEA:15889]
Step 1 of 3: carbamoyl-phosphate synthase (glutamine-hydrolyzing) (EC 6.3.5.5); carbamoyl-phosphate synthase (ammonia) (EC 6.3.4.16). Genes: carB (MB2181_02810, A0P609)
  hydrogencarbonate + L-glutamine + 2 ATP + H2O = carbamoyl phosphate + L-glutamate + 2 ADP + phosphate + 2 H(+) [RHEA:18633]
  hydrogencarbonate + NH4(+) + 2 ATP = carbamoyl phosphate + 2 ADP + phosphate + 2 H(+) [RHEA:18029]
Step 2 of 3: aspartate carbamoyltransferase (EC 2.1.3.2). Genes: pyrB (MB2181_05810, A0P7Q9)
  carbamoyl phosphate + L-aspartate = N-carbamoyl-L-aspartate + phosphate + H(+) [RHEA:20013]
Step 3 of 3: dihydroorotase (EC 3.5.2.3). Genes: pyrC (MB2181_01995, A0P5J6)
  (S)-dihydroorotate + H2O = N-carbamoyl-L-aspartate + H(+) [RHEA:24296]

Sub-pathway: orotate from (S)-dihydroorotate (quinone route)
Step 1 of 1: dihydroorotate dehydrogenase (quinone) (EC 1.3.5.2). Genes: pyrD (MB2181_02240, A0P5P5)
  (S)-dihydroorotate + a quinone = orotate + a quinol [RHEA:30187]

Sub-pathway: UMP from orotate
Step 1 of 2: orotate phosphoribosyltransferase (EC 2.4.2.10). Genes: pyrE (MB2181_01485, A0P594)
  orotidine 5'-phosphate + diphosphate = orotate + 5-phospho-alpha-D-ribose 1-diphosphate [RHEA:10380]
Step 2 of 2: orotidine-5'-phosphate decarboxylase (EC 4.1.1.23). Genes: pyrF (MB2181_03460, A0P6D9)
  orotidine 5'-phosphate + H(+) = UMP + CO2 [RHEA:11596]

Pathway: UMP biosynthesis via de novo pathway (pyrimidine metabolism) in Methylophilales bacterium HTCC2181.
